A KEGG organism pathway
Organism: Streptomyces luteireticuli (Prokaryotes > Bacteria > Actinomycetota > Streptomyces)
The steps and any description are KEGG's general ones. This genome's genes are matched to them by orthology.

[Interactions and regulation (reference wiring, genes placed by orthology)]
Orthophosphate is linked to the complex of pstB + pstA + pstC + pstS (relation type not given).
Teichoic acid is linked to the complex of AB8735_30400 [tagH] + AB8735_30395 [tagG] (relation type not given).
Alkanesulfonate is linked to the complex of AB8735_27805 [ssuB]/AB8735_28925 [ssuB] + AB8735_27810 [ssuC]/AB8735_28920 [ssuC] + AB8735_27815 [ssuA]/AB8735_28930 [ssuA] (relation type not given).
Hemine is linked to the complex of AB8735_28700 [hrtA] + AB8735_28705 [hrtB] (relation type not given).
Oleandomycin is linked to the complex of AB8735_11915 [oleC4] + AB8735_11920 [oleC5] (relation type not given).
Spermidine/Putrescine is linked to the complex of AB8735_27140 [potA] + AB8735_27145 [potB] + AB8735_27150 [potC] + AB8735_27110 [potD] (relation type not given).
Thiamine is linked to the complex of AB8735_27065 [thiQ] + AB8735_27060 [thiP] + AB8735_27055 [thiB] (relation type not given).
Molybdate is linked to the complex of AB8735_24475 [modC] + modA (relation type not given).
L-Cystine is linked to AB8735_04435 [tcyC] (relation type not given).
L-Glutamate is linked to the complex of AB8735_27580 [gluA]/AB8735_29565 [gluA] + AB8735_27565 [gluD]/AB8735_29580 [gluD] + AB8735_27570 [gluC]/AB8735_29575 [gluC] + AB8735_26570 [gluB]/AB8735_27575 [gluB]/AB8735_29570 [gluB] (relation type not given).
2-Aminoethylphosphonate is linked to the complex of AB8735_15215 [phnV] + AB8735_15225 [phnT] + AB8735_15210 [phnS] + AB8735_15220 [phnU] (relation type not given).
Maltose/Maltodextrin is linked to AB8735_21770 [msmX] (relation type not given).
Betaine/Choline/L-Proline is linked to the complex of AB8735_08935 [proV]/AB8735_22730 [proV] + AB8735_08930 [proW]/AB8735_22735 [proW] + AB8735_22740 [proX] (relation type not given).
Betaine/Choline/L-Proline is linked to the complex of AB8735_21035 [opuA] + AB8735_21040 [opuBD]/AB8735_21045 [opuBD] + AB8735_21050 [opuC] (relation type not given).
Galactose oligosaccharide/Cyclomaltodextrin/Maltodextrin is linked to the complex of AB8735_21770 [msmX] + AB8735_11795 [ganQ] + AB8735_11790 [ganP] + AB8735_11785 [cycB] (relation type not given).
L-Valine/L-Leucine/L-Isoleucine is linked to the complex of AB8735_10605 [livF] + AB8735_10600 [livG] + AB8735_10595 [livM] + AB8735_10590 [livH] + AB8735_10585 [livK] (relation type not given).
Melibiose/Raffinose/Isomaltotriose is linked to AB8735_21770 [msmX] (relation type not given).
Mannitol/D-Sorbitol is linked to AB8735_21770 [msmX] (relation type not given).
D-Methionine is linked to the complex of AB8735_02790 [metN]/AB8735_08500 [metN] + AB8735_02795 [metI]/AB8735_08495 [metI] + AB8735_02785 [metQ]/AB8735_08490 [metQ] (relation type not given).
Sucrose/Maltose/alpha,alpha-Trehalose is linked to the complex of AB8735_15780 [aglE] + AB8735_21770 [msmX] + AB8735_15790 [aglG] + AB8735_15785 [aglF] (relation type not given).
Oligopeptide is linked to the complex of AB8735_24060 [oppF]/AB8735_24095 [oppF] + AB8735_24055 [oppD]/AB8735_24090 [oppD] + AB8735_24050 [oppC]/AB8735_24085 [oppC] + AB8735_24045 [oppB]/AB8735_24080 [oppB] + AB8735_24040 [oppA]/AB8735_24075 [oppA] (relation type not given).
alpha,alpha-Trehalose/Maltose is linked to AB8735_06740 [thuE] (relation type not given).
N-Acetyl-D-glucosamine is linked to the complex of AB8735_28500 [ngcG] + AB8735_28495 [ngcF] + ngcE (relation type not given).
Cellobiose is linked to the complex of AB8735_21770 [msmX] + AB8735_15055 [cebG] + AB8735_15050 [cebF] + AB8735_15045 [cebE] (relation type not given).
Chitobiose is linked to the complex of AB8735_31800 [chiG] + AB8735_31805 [chiF] + AB8735_31810 [chiE] (relation type not given).
alpha-1,5-L-Arabinobiose/alpha-1,5-L-Arabinotriose/alpha-1,5-L-Arabinotetraose is linked to AB8735_21770 [msmX] (relation type not given).
Chitobiose is linked to the complex of AB8735_15655 [dasC]/AB8735_24790 [dasC] + AB8735_24785 [dasB] + AB8735_15665 [dasA]/AB8735_24780 [dasA] + AB8735_21770 [msmX] (relation type not given).
Coelichelin/Fe-enterobactin is linked to the complex of AB8735_09740 [desE] group (AB8735_09740 [desE], AB8735_06325 [fagD], AB8735_12565 [fagD], AB8735_34775 [fagD]) + AB8735_06320 [fepD] group (AB8735_06320 [fepD], AB8735_09735 [fepD], AB8735_22165 [fepD], AB8735_34810 [fepD]) + AB8735_09725 [fepC]/AB8735_22155 [fepC] + AB8735_06315 [fepG] group (AB8735_06315 [fepG], AB8735_09730 [fepG], AB8735_22160 [fepG], AB8735_34815 [fepG]) (relation type not given).
D-Glucose/D-Mannose is linked to AB8735_21770 [msmX] (relation type not given).
Adenosine/Inosine/Uridine is linked to the complex of AB8735_23085 [bmpA] + AB8735_23100 [nupC] + AB8735_23090 [nupA] + AB8735_23095 [nupB] (relation type not given).
Zinc cation is linked to the complex of AB8735_13855 [znuC] + AB8735_13860 [znuB] + AB8735_13850 [znuA] (relation type not given).
D-Xylose is linked to the complex of AB8735_28520 [xylG] + AB8735_28525 [xylH] + AB8735_28515 [xylF] (relation type not given).
AI-2/D-Ribose/D-Xylose is linked to the complex of AB8735_00260 [rbsA]/AB8735_04710 [rbsA] + AB8735_04715 [rbsC] + AB8735_04720 [rbsB]/AB8735_04880 [rbsB] (relation type not given).
Biotin is linked to AB8735_14415 [bioY] (relation type not given).
Biotin is linked to the complex of AB8735_12655 [ecfT] + AB8735_14415 [bioY] (relation type not given).

[Genes]
AB8735_27815: ABC transporter substrate-binding protein [K15553]
AB8735_28930: aliphatic sulfonate ABC transporter substrate-binding protein [K15553]
AB8735_27810: ABC transporter permease [K15554]
AB8735_28920: ABC transporter permease [K15554]
AB8735_27805: ABC transporter ATP-binding protein [K15555; EC 7.6.2.14]
AB8735_28925: ABC transporter ATP-binding protein [K15555; EC 7.6.2.14]
modA (AB8735_24480): (GenBank) molybdate ABC transporter substrate-binding protein [K02020]
AB8735_24475: ABC transporter permease [K02017; EC 7.3.2.5]
AB8735_27055: thiamine ABC transporter substrate binding subunit [K02064]
AB8735_27060: ABC transporter permease [K02063]
AB8735_27065: ABC transporter ATP-binding protein [K02062; EC 7.6.2.15]
AB8735_27110: spermidine/putrescine ABC transporter substrate-binding protein [K11069]
AB8735_27150: ABC transporter permease [K11070]
AB8735_27145: ABC transporter permease [K11071]
AB8735_27140: ABC transporter ATP-binding protein [K11072; EC 7.6.2.11]
AB8735_15210: 2-aminoethylphosphonate ABC transporter substrate-binding protein [K11081]
AB8735_15215: ABC transporter permease [K11082]
AB8735_15220: 2-aminoethylphosphonate ABC transporter permease subunit [K11083]
AB8735_15225: ABC transporter ATP-binding protein [K11084]
AB8735_08930: ABC transporter permease/substrate binding protein [K02001]
AB8735_22740: ABC transporter substrate-binding protein [K02002]
AB8735_22735: ABC transporter permease [K02001]
AB8735_08935: glycine betaine/L-proline ABC transporter ATP-binding protein [K02000; EC 7.6.2.9]
AB8735_22730: glycine betaine/L-proline ABC transporter ATP-binding protein [K02000; EC 7.6.2.9]
AB8735_21050: ABC transporter substrate-binding protein [K05845]
AB8735_21040: ABC transporter permease [K05846]
AB8735_21045: ABC transporter permease [K05846]
AB8735_21035: ABC transporter ATP-binding protein [K05847; EC 7.6.2.9]
AB8735_21770: ABC transporter ATP-binding protein [K10112; EC 7.5.2.-]
AB8735_11785: extracellular solute-binding protein [K15770]
AB8735_11790: carbohydrate ABC transporter permease [K15771]
AB8735_11795: sugar ABC transporter permease [K15772]
AB8735_15780: ABC transporter substrate-binding protein [K10232]
AB8735_15785: ABC transporter permease subunit [K10233]
AB8735_15790: carbohydrate ABC transporter permease [K10234]
AB8735_06740: extracellular solute-binding protein [K10236]
ngcE (AB8735_28490): (GenBank) N-acetylglucosamine/diacetylchitobiose ABC transporter substrate-binding protein [K10200]
AB8735_28495: carbohydrate ABC transporter permease [K10201]
AB8735_28500: carbohydrate ABC transporter permease [K10202]
AB8735_15045: ABC transporter substrate-binding protein [K10240]
AB8735_15050: carbohydrate ABC transporter permease [K10241]
AB8735_15055: carbohydrate ABC transporter permease [K10242]
AB8735_15665: extracellular solute-binding protein [K17329]
AB8735_24780: extracellular solute-binding protein [K17329]
AB8735_24785: carbohydrate ABC transporter permease [K17330]
AB8735_15655: ABC transporter permease subunit [K17331]
AB8735_24790: carbohydrate ABC transporter permease [K17331]
AB8735_31810: ABC transporter substrate-binding protein [K17244]
AB8735_31805: carbohydrate ABC transporter permease [K17245]
AB8735_31800: carbohydrate ABC transporter permease [K17246]
AB8735_23085: BMP family protein [K07335]
AB8735_23095: ABC transporter permease [K23535]
AB8735_23100: ABC transporter permease [K23536]
AB8735_23090: ABC transporter ATP-binding protein [K23537]
AB8735_04720: substrate-binding domain-containing protein [K10439]
AB8735_04880: sugar ABC transporter substrate-binding protein [K10439]
AB8735_04715: ABC transporter permease [K10440]
AB8735_00260: sugar ABC transporter ATP-binding protein [K10441; EC 7.5.2.7]
AB8735_04710: sugar ABC transporter ATP-binding protein [K10441; EC 7.5.2.7]
AB8735_28515: sugar ABC transporter substrate-binding protein [K10543]
AB8735_28525: sugar ABC transporter permease [K10544]
AB8735_28520: ATP-binding cassette domain-containing protein [K10545; EC 7.5.2.10]
pstS (AB8735_21410): (GenBank) phosphate ABC transporter substrate-binding protein PstS [K02040]
pstC (AB8735_21405): (GenBank) phosphate ABC transporter permease subunit PstC [K02037]
pstA (AB8735_21400): (GenBank) phosphate ABC transporter permease PstA [K02038]
pstB (AB8735_21395): (GenBank) phosphate ABC transporter ATP-binding protein PstB [K02036; EC 7.3.2.1]
AB8735_26570: transporter substrate-binding domain-containing protein [K10005]
AB8735_27575: glutamate ABC transporter substrate-binding protein [K10005]
AB8735_29570: glutamate ABC transporter substrate-binding protein [K10005]
AB8735_27570: amino acid ABC transporter permease [K10006]
AB8735_29575: amino acid ABC transporter permease [K10006]
AB8735_27565: amino acid ABC transporter permease [K10007]
AB8735_29580: amino acid ABC transporter permease [K10007]
AB8735_27580: amino acid ABC transporter ATP-binding protein [K10008; EC 7.4.2.1]
AB8735_29565: amino acid ABC transporter ATP-binding protein [K10008; EC 7.4.2.1]
AB8735_04435: ATP-binding cassette domain-containing protein [K10010; EC 7.4.2.1]
AB8735_10585: branched-chain amino acid ABC transporter substrate-binding protein [K01999]
AB8735_10590: branched-chain amino acid ABC transporter permease [K01997]
AB8735_10595: branched-chain amino acid ABC transporter permease [K01998]
AB8735_10600: ABC transporter ATP-binding protein [K01995]
AB8735_10605: ABC transporter ATP-binding protein [K01996]
AB8735_02785: MetQ/NlpA family ABC transporter substrate-binding protein [K02073]
AB8735_08490: MetQ/NlpA family ABC transporter substrate-binding protein [K02073]
AB8735_02795: methionine ABC transporter permease [K02072]
AB8735_08495: methionine ABC transporter permease [K02072]
AB8735_02790: methionine ABC transporter ATP-binding protein [K02071]
AB8735_08500: methionine ABC transporter ATP-binding protein [K02071]
AB8735_24040: ABC transporter substrate-binding protein [K15580]
AB8735_24075: ABC transporter substrate-binding protein [K15580]
AB8735_24045: ABC transporter permease [K15581]
AB8735_24080: ABC transporter permease [K15581]
AB8735_24050: ABC transporter permease [K15582]
AB8735_24085: ABC transporter permease [K15582]
AB8735_24055: ABC transporter ATP-binding protein [K15583]
AB8735_24090: ABC transporter ATP-binding protein [K15583]
AB8735_24060: ABC transporter ATP-binding protein [K10823]
AB8735_24095: ABC transporter ATP-binding protein [K10823]
AB8735_09740: ABC transporter substrate-binding protein [K25287]
AB8735_06325: iron-siderophore ABC transporter substrate-binding protein [K25286]
AB8735_12565: iron-siderophore ABC transporter substrate-binding protein [K25286]
AB8735_34775: ABC transporter substrate-binding protein [K25286]
AB8735_06320: FecCD family ABC transporter permease [K23186]
AB8735_09735: FecCD family ABC transporter permease [K23186]
AB8735_22165: FecCD family ABC transporter permease [K23186]
AB8735_34810: FecCD family ABC transporter permease [K23186]
AB8735_06315: FecCD family ABC transporter permease [K23187]
AB8735_09730: FecCD family ABC transporter permease [K23187]
AB8735_22160: FecCD family ABC transporter permease [K23187]
AB8735_34815: FecCD family ABC transporter permease [K23187]
AB8735_09725: ABC transporter ATP-binding protein [K23188; EC 7.2.2.17, 7.2.2.-]
AB8735_22155: ABC transporter ATP-binding protein [K23188; EC 7.2.2.17, 7.2.2.-]
AB8735_13850: metal ABC transporter substrate-binding protein [K09815]
AB8735_13860: metal ABC transporter permease [K09816]
AB8735_13855: metal ABC transporter ATP-binding protein [K09817; EC 7.2.2.20]
AB8735_14415: biotin transporter BioY [K03523]
AB8735_12655: energy-coupling factor transporter transmembrane component T [K16785]
AB8735_30395: ABC transporter permease [K09692]
AB8735_30400: ABC transporter ATP-binding protein [K09693; EC 7.5.2.4]
AB8735_28705: ABC transporter permease [K09813]
AB8735_28700: ABC transporter ATP-binding protein [K09814; EC 7.6.2.-]
AB8735_11920: ABC transporter permease [K18233]
AB8735_11915: ATP-binding cassette domain-containing protein [K18232]
ftsX (AB8735_15740): (GenBank) permease-like cell division protein FtsX [K09811]
ftsE (AB8735_15745): (GenBank) cell division ATP-binding protein FtsE [K09812]
AB8735_21540: ABC transporter ATP-binding protein [K18887]
AB8735_21545: ABC transporter ATP-binding protein [K18888]
cydD (AB8735_19795): (GenBank) thiol reductant ABC exporter subunit CydD [K16014]
AB8735_00525: TlrC/CarA/OleB/SrmB family ABC-F type ribosomal protection protein [K18230]

The pathway described above: ABC transporters - Streptomyces luteireticuli
KEGG pathway slua02010
Class: Environmental Information Processing > Membrane transport
